A KEGG organism pathway
Organism: Nitrosospira sp. NRS527 (Prokaryotes > Bacteria > Betaproteobacteria > Nitrosospira)
Genes are placed on KEGG's reference pathway by orthology. The organism may not use every step.

[Reactions]
Acetyl phosphate <=> Acetate. ATP + Acetate <=> ADP + Acetyl phosphate (R00315, EC 2.7.2.1). Catalysed by acetate kinase: NNRS527_01022.
L-Alanine <=> Pyruvate. L-Alanine + NAD+ + H2O <=> Pyruvate + Ammonia + NADH + H+ (R00396, EC 1.4.1.1). Catalysed by alanine dehydrogenase: NNRS527_01195.

This pathway is Taurine and hypotaurine metabolism - Nitrosospira sp. NRS527.
KEGG pathway niz00430
Class: Metabolism > Metabolism of other amino acids
